Organism: Aquipseudomonas guryensis. Proteins placed by automatic annotation (unreviewed entries).

Member: acyl phosphate:glycerol-3-phosphate acyltransferase (EC 2.3.1.275). Genes: plsY (H3H45_07380, A0A7W4DAP7)
  an acyl phosphate + sn-glycerol 3-phosphate = a 1-acyl-sn-glycero-3-phosphate + phosphate [RHEA:34075]
Member: phosphate acyltransferase (EC 2.3.1.274). Genes: plsX (H3H45_16335, A0A7W4DDW1)
  a fatty acyl-[ACP] + phosphate = an acyl phosphate + holo-[ACP] [RHEA:42292]

Pathway: phospholipid metabolism (lipid metabolism) in Aquipseudomonas guryensis.
